Transport, Inner Membrane in Cyanobium gracile PCC 6307
Subsystem of EMBL GEMs Cyanobium gracile PCC 6307, a genome-scale metabolic model of Cyanobium gracile PCC 6307. It holds 80 reactions and 35 genes.
The model file names no subsystems; reactions are grouped by the subsystem or pathway that their identifiers have in BiGG, VMH, KEGG or MetaCyc, so a group may be only a fragment of its pathway.

- 1,2-Diacyl-sn-glycerol (ditetradecanoyl, n-C14:0) [periplasm] -> 1,2-Diacyl-sn-glycerol (ditetradecanoyl, n-C14:0) [cytosol]. 1,2 diacylglycerol transport via flipping (periplasm to cytoplasm, n-C14:0), no gene assigned.
- 1,2-Diacyl-sn-glycerol (dihexadec-9-enoyl, n-C16:1) [periplasm] -> 1,2-Diacyl-sn-glycerol (dihexadec-9-enoyl, n-C16:1) [cytosol]. 1,2 diacylglycerol transport via flipping (periplasm to cytoplasm, n-C16:1), no gene assigned.
- 1,2-Diacyl-sn-glycerol (dioctadecanoyl, n-C18:0) [periplasm] -> 1,2-Diacyl-sn-glycerol (dioctadecanoyl, n-C18:0) [cytosol]. 1,2 diacylglycerol transport via flipping (periplasm to cytoplasm, n-C18:0), no gene assigned.
- 1,2-Diacyl-sn-glycerol (dioctadec-11-enoyl, n-C18:1) [periplasm] -> 1,2-Diacyl-sn-glycerol (dioctadec-11-enoyl, n-C18:1) [cytosol]. 1,2 diacylglycerol transport via flipping (periplasm to cytoplasm, n-C18:1), no gene assigned.
- ATP [cytosol] + H2O [cytosol] + 1,4-alpha-D-glucan [periplasm] -> 1,4-alpha-D-glucan [cytosol] + ADP [cytosol] + H+ [cytosol] + Phosphate [cytosol]. 1,4-alpha-D-glucan transport via ABC system (periplasm), no gene assigned.
- 2-dodecanoyl-sn-glycerol 3-phosphate [periplasm] -> 2-dodecanoyl-sn-glycerol 3-phosphate [cytosol]. 2-Acyl-sn-glycero-3-phosphatidate (n-C12:0) transporter via facilitated diffusion (periplasm), no gene assigned.
- 2-tetradecanoyl-sn-glycerol 3-phosphate [periplasm] -> 2-tetradecanoyl-sn-glycerol 3-phosphate [cytosol]. 2-Acyl-sn-glycero-3-phosphatidate (n-C14:0) transporter via facilitated diffusion (periplasm), no gene assigned.
- 2-tetradec-7-enoyl-sn-glycerol 3-phosphate [periplasm] -> 2-tetradec-7-enoyl-sn-glycerol 3-phosphate [cytosol]. 2-Acyl-sn-glycero-3-phosphatidate (n-C14:1) transporter via facilitated diffusion (periplasm), no gene assigned.
- 2-hexadec-9-enoyl-sn-glycerol 3-phosphate [periplasm] -> 2-hexadec-9-enoyl-sn-glycerol 3-phosphate [cytosol]. 2-Acyl-sn-glycero-3-phosphatidate (n-C16:1) transporter via facilitated diffusion (periplasm), no gene assigned.
- 2-octadecanoyl-sn-glycerol 3-phosphate [periplasm] -> 2-octadecanoyl-sn-glycerol 3-phosphate [cytosol]. 2-Acyl-sn-glycero-3-phosphatidate (n-C18:0) transporter via facilitated diffusion (periplasm), no gene assigned.
- 2-Acyl-sn-glycero-3-phosphoethanolamine (n-C12:0) [periplasm] -> 2-Acyl-sn-glycero-3-phosphoethanolamine (n-C12:0) [cytosol]. 2-Acyl-sn-glycero-3-phosphoethanolamine (n-C12:0) transporter via facilitated diffusion (periplasm), no gene assigned.
- 2-Acyl-sn-glycero-3-phosphoethanolamine (n-C14:0) [periplasm] -> 2-Acyl-sn-glycero-3-phosphoethanolamine (n-C14:0) [cytosol]. 2-Acyl-sn-glycero-3-phosphoethanolamine (n-C14:0) transporter via facilitated diffusion (periplasm), no gene assigned.
- 2-Acyl-sn-glycero-3-phosphoethanolamine (n-C14:1) [periplasm] -> 2-Acyl-sn-glycero-3-phosphoethanolamine (n-C14:1) [cytosol]. 2-Acyl-sn-glycero-3-phosphoethanolamine (n-C14:1) transporter via facilitated diffusion (periplasm), no gene assigned.
- 2-Acyl-sn-glycero-3-phosphoethanolamine (n-C16:0) [periplasm] -> 2-Acyl-sn-glycero-3-phosphoethanolamine (n-C16:0) [cytosol]. 2-Acyl-sn-glycero-3-phosphoethanolamine (n-C16:0) transporter via facilitated diffusion (periplasm), no gene assigned.
- 2-Acyl-sn-glycero-3-phosphoethanolamine (n-C16:1) [periplasm] -> 2-Acyl-sn-glycero-3-phosphoethanolamine (n-C16:1) [cytosol]. 2-Acyl-sn-glycero-3-phosphoethanolamine (n-C16:1) transporter via facilitated diffusion (periplasm), no gene assigned.
- 2-Acyl-sn-glycero-3-phosphoethanolamine (n-C18:0) [periplasm] -> 2-Acyl-sn-glycero-3-phosphoethanolamine (n-C18:0) [cytosol]. 2-Acyl-sn-glycero-3-phosphoethanolamine (n-C18:0) transporter via facilitated diffusion (periplasm), no gene assigned.
- 2-Acyl-sn-glycero-3-phosphoglycerol (n-C12:0) [periplasm] -> 2-Acyl-sn-glycero-3-phosphoglycerol (n-C12:0) [cytosol]. 2-Acyl-sn-glycero-3-phosphoglycerol (n-C12:0) transporter via facilitated diffusion (periplasm), no gene assigned.
- 2-Acyl-sn-glycero-3-phosphoglycerol (n-C14:0) [periplasm] -> 2-Acyl-sn-glycero-3-phosphoglycerol (n-C14:0) [cytosol]. 2-Acyl-sn-glycero-3-phosphoglycerol (n-C14:0) transporter via facilitated diffusion (periplasm), no gene assigned.
- 2-Acyl-sn-glycero-3-phosphoglycerol (n-C14:1) [periplasm] -> 2-Acyl-sn-glycero-3-phosphoglycerol (n-C14:1) [cytosol]. 2-Acyl-sn-glycero-3-phosphoglycerol (n-C14:1) transporter via facilitated diffusion (periplasm), no gene assigned.
- 2-Acyl-sn-glycero-3-phosphoglycerol (n-C16:0) [periplasm] -> 2-Acyl-sn-glycero-3-phosphoglycerol (n-C16:0) [cytosol]. 2-Acyl-sn-glycero-3-phosphoglycerol (n-C16:0) transporter via facilitated diffusion (periplasm), no gene assigned.
- 2-Acyl-sn-glycero-3-phosphoglycerol (n-C16:1) [periplasm] -> 2-Acyl-sn-glycero-3-phosphoglycerol (n-C16:1) [cytosol]. 2-Acyl-sn-glycero-3-phosphoglycerol (n-C16:1) transporter via facilitated diffusion (periplasm), no gene assigned.
- 2-Acyl-sn-glycero-3-phosphoglycerol (n-C18:1) [periplasm] -> 2-Acyl-sn-glycero-3-phosphoglycerol (n-C18:1) [cytosol]. 2-Acyl-sn-glycero-3-phosphoglycerol (n-C18:1) transporter via facilitated diffusion (periplasm), no gene assigned.
- ATP [cytosol] + H2O [cytosol] + L-Arginine [periplasm] -> ADP [cytosol] + L-Arginine [cytosol] + H+ [cytosol] + Phosphate [cytosol]. L-arginine transport via ABC system (periplasm) (EC 3.6.3.21), encoded by WP_015107981.1 and WP_015107982.1 and WP_015107983.1 and WP_015107984.1.
- Arsenite [cytosol] + Sodium [periplasm] -> Sodium [cytosol] + Arsenite [periplasm]. Arsenite transporter via sodium antiport (periplasm), encoded by WP_015109291.1.
- ATP [cytosol] + H2O [cytosol] + L-Aspartate [periplasm] -> ADP [cytosol] + L-Aspartate [cytosol] + H+ [cytosol] + Phosphate [cytosol]. L-aspartate transport via ABC system (periplasm) (EC 3.6.3.21), encoded by WP_015107981.1 and WP_015107982.1 and WP_015107983.1 and WP_015107984.1.
- ATP [cytosol] + H2O [cytosol] + Bicarbonate [periplasm] -> ADP [cytosol] + H+ [cytosol] + Bicarbonate [cytosol] + Phosphate [cytosol]. Bicarbonate transport via ABC system (periplasm), encoded by WP_015108589.1 and WP_015108590.1 and WP_015109989.1 and WP_015109990.1.
- ATP [cytosol] + H2O [cytosol] + Calcium [periplasm] -> ADP [cytosol] + Calcium [cytosol] + H+ [cytosol] + Phosphate [cytosol]. Calcium transport via ABC system (periplasm) (EC 3.6.3.8), encoded by WP_015110912.1.
- ATP [cytosol] + H2O [cytosol] + Cys-Gly [periplasm] -> ADP [cytosol] + Cys-Gly [cytosol] + H+ [cytosol] + Phosphate [cytosol]. L-Cysteinylglycine (Cys-Gly) transport via ABC system (periplasm), no gene assigned.
- CO2 [periplasm] <-> CO2 [cytosol]. CO2 transporter via diffusion (periplasm), spontaneous (no gene).
- ATP [cytosol] + H2O [cytosol] + Cu2+ [periplasm] -> ADP [cytosol] + Cu2+ [cytosol] + H+ [cytosol] + Phosphate [cytosol]. Copper transport via ABC system (periplasm) (EC 3.6.3.4), encoded by WP_015110445.1 or (WP_015108727.1 and WP_015110189.1 and WP_015110834.1).
- D-Gluconate [periplasm] + H+ [periplasm] <-> D-Gluconate [cytosol] + H+ [cytosol]. D-gluconate transport via proton symport, reversible (periplasm), no gene assigned.
- ATP [cytosol] + H2O [cytosol] + L-Glutamate [periplasm] -> ADP [cytosol] + L-Glutamate [cytosol] + H+ [cytosol] + Phosphate [cytosol]. L-glutamate transport via ABC system (periplasm) (EC 3.6.3.21), encoded by WP_015107981.1 and WP_015107982.1 and WP_015107983.1 and WP_015107984.1.
- L-Glutamate [periplasm] + Sodium [periplasm] -> L-Glutamate [cytosol] + Sodium [cytosol]. Na+/glutamate symport (periplasm), encoded by WP_015109162.1.
- Glycerol [cytosol] <-> Glycerol [periplasm]. Glycerol transport via channel (periplasm), spontaneous (no gene).
- ATP [cytosol] + Reduced glutathione [cytosol] + H2O [cytosol] -> ADP [cytosol] + H+ [cytosol] + Phosphate [cytosol] + Reduced glutathione [periplasm]. Glutathione export via ABC system (cytoplasm to periplasm), encoded by WP_015110929.1.
- Sodium [periplasm] + Bicarbonate [periplasm] -> Bicarbonate [cytosol] + Sodium [cytosol]. Bicarbonate transport (Na/HCO3 cotransport periplasme), encoded by WP_015110058.1.
- H2O [periplasm] <-> H2O [cytosol]. H2O transport via diffusion (periplasm), encoded by WP_015108950.1 (can also be spontaneous).
- Hydrogen sulfide [cytosol] -> Hydrogen sulfide [periplasm]. H2s transport (periplasm), spontaneous (no gene).
- H2 [periplasm] <-> H2 [cytosol]. Hydrogen transport diffusion (periplasm), spontaneous (no gene).
- H+ [periplasm] + Hexanoate (n-C6:0) [periplasm] <-> H+ [cytosol] + Hexanoate (n-C6:0) [cytosol]. Hexanoate transport via proton symport, reversible (periplasm), no gene assigned.
- ATP [cytosol] + H2O [cytosol] + L-Leucine [periplasm] -> ADP [cytosol] + H+ [cytosol] + L-Leucine [cytosol] + Phosphate [cytosol]. L-leucine transport via ABC system (periplasm), encoded by (WP_015107926.1 and WP_015108719.1 and WP_015108720.1 and WP_051017198.1) or (WP_015107981.1 and WP_015107982.1 and WP_015107983.1 and WP_015107984.1).
- H+ [periplasm] + Mn2+ [periplasm] -> H+ [cytosol] + Mn2+ [cytosol]. Manganese (Mn+2) transport in via proton symport (periplasm), encoded by WP_015108030.1 and WP_015108031.1 and WP_015108032.1.
- ATP [cytosol] + H2O [cytosol] + Nitrate [periplasm] -> ADP [cytosol] + H+ [cytosol] + Nitrate [cytosol] + Phosphate [cytosol]. Nitrate transport via ABC system (periplasm) (EC 3.6.3.26), encoded by WP_015109989.1 and WP_015109990.1 and WP_015109992.1.
- ATP [cytosol] + H2O [cytosol] + 1,2-didodecanoyl-sn-glycerol 3-phosphate [cytosol] -> ADP [cytosol] + H+ [cytosol] + Phosphate [cytosol] + 1,2-didodecanoyl-sn-glycerol 3-phosphate [periplasm]. Phosphatidate transport via ABC system (n-C12:0, periplasm), encoded by WP_015108456.1 or WP_015108551.1.
- ATP [cytosol] + H2O [cytosol] + 1,2-ditetradecanoyl-sn-glycerol 3-phosphate [cytosol] -> ADP [cytosol] + H+ [cytosol] + Phosphate [cytosol] + 1,2-ditetradecanoyl-sn-glycerol 3-phosphate [periplasm]. Phosphatidate transport via ABC system (n-C14:0, periplasm), encoded by WP_015108456.1 or WP_015108551.1.
- ATP [cytosol] + H2O [cytosol] + 1,2-ditetradec-7-enoyl-sn-glycerol 3-phosphate [cytosol] -> ADP [cytosol] + H+ [cytosol] + Phosphate [cytosol] + 1,2-ditetradec-7-enoyl-sn-glycerol 3-phosphate [periplasm]. Phosphatidate transport via ABC system (n-C14:1, periplasm), encoded by WP_015108456.1 or WP_015108551.1.
- ATP [cytosol] + H2O [cytosol] + 1,2-dihexadecanoyl-sn-glycerol 3-phosphate [cytosol] -> ADP [cytosol] + H+ [cytosol] + Phosphate [cytosol] + 1,2-dihexadecanoyl-sn-glycerol 3-phosphate [periplasm]. Phosphatidate transport via ABC system (n-C16:0, periplasm), encoded by WP_015108456.1 or WP_015108551.1.
- ATP [cytosol] + H2O [cytosol] + 1,2-dihexadec-9-enoyl-sn-glycerol 3-phosphate [cytosol] -> ADP [cytosol] + H+ [cytosol] + Phosphate [cytosol] + 1,2-dihexadec-9-enoyl-sn-glycerol 3-phosphate [periplasm]. Phosphatidate transport via ABC system (n-C16:1, periplasm), encoded by WP_015108456.1 or WP_015108551.1.
- ATP [cytosol] + H2O [cytosol] + 1,2-dioctadecanoyl-sn-glycerol 3-phosphate [cytosol] -> ADP [cytosol] + H+ [cytosol] + Phosphate [cytosol] + 1,2-dioctadecanoyl-sn-glycerol 3-phosphate [periplasm]. Phosphatidate transport via ABC system (n-C18:0, periplasm), encoded by WP_015108456.1 or WP_015108551.1.
- ATP [cytosol] + H2O [cytosol] + 1,2-dioctadec-11-enoyl-sn-glycerol 3-phosphate [cytosol] -> ADP [cytosol] + H+ [cytosol] + Phosphate [cytosol] + 1,2-dioctadec-11-enoyl-sn-glycerol 3-phosphate [periplasm]. Phosphatidate transport via ABC system (n-C18:1, periplasm), encoded by WP_015108456.1 or WP_015108551.1.
- ATP [cytosol] + H2O [cytosol] + Phosphatidylethanolamine (didodecanoyl, n-C12:0) [cytosol] -> ADP [cytosol] + H+ [cytosol] + Phosphate [cytosol] + Phosphatidylethanolamine (didodecanoyl, n-C12:0) [periplasm]. Phosphatidylethanolamine transport via ABC system (n-C12:0, periplasm), encoded by WP_015108456.1 or WP_015108551.1.
- ATP [cytosol] + H2O [cytosol] + Phosphatidylethanolamine (ditetradecanoyl, n-C14:0) [cytosol] -> ADP [cytosol] + H+ [cytosol] + Phosphate [cytosol] + Phosphatidylethanolamine (ditetradecanoyl, n-C14:0) [periplasm]. Phosphatidylethanolamine transport via ABC system (n-C14:0, periplasm), encoded by WP_015108456.1 or WP_015108551.1.
- ATP [cytosol] + H2O [cytosol] + Phosphatidylethanolamine (ditetradec-7-enoyl, n-C14:1) [cytosol] -> ADP [cytosol] + H+ [cytosol] + Phosphate [cytosol] + Phosphatidylethanolamine (ditetradec-7-enoyl, n-C14:1) [periplasm]. Phosphatidylethanolamine transport via ABC system (n-C14:1, periplasm), encoded by WP_015108456.1 or WP_015108551.1.
- ATP [cytosol] + H2O [cytosol] + Phosphatidylethanolamine (dihexadecanoyl, n-C16:0) [cytosol] -> ADP [cytosol] + H+ [cytosol] + Phosphate [cytosol] + Phosphatidylethanolamine (dihexadecanoyl, n-C16:0) [periplasm]. Phosphatidylethanolamine transport via ABC system (n-C16:0, periplasm), encoded by WP_015108456.1 or WP_015108551.1.
- ATP [cytosol] + H2O [cytosol] + Phosphatidylethanolamine (dihexadec-9enoyl, n-C16:1) [cytosol] -> ADP [cytosol] + H+ [cytosol] + Phosphate [cytosol] + Phosphatidylethanolamine (dihexadec-9enoyl, n-C16:1) [periplasm]. Phosphatidylethanolamine transport via ABC system (n-C16:1, periplasm), encoded by WP_015108456.1 or WP_015108551.1.
- ATP [cytosol] + H2O [cytosol] + Phosphatidylethanolamine (dioctadecanoyl, n-C18:0) [cytosol] -> ADP [cytosol] + H+ [cytosol] + Phosphate [cytosol] + Phosphatidylethanolamine (dioctadecanoyl, n-C18:0) [periplasm]. Phosphatidylethanolamine transport via ABC system (n-C18:0, periplasm), encoded by WP_015108456.1 or WP_015108551.1.
- ATP [cytosol] + H2O [cytosol] + Phosphatidylglycerol (didodecanoyl, n-C12:0) [cytosol] -> ADP [cytosol] + H+ [cytosol] + Phosphate [cytosol] + Phosphatidylglycerol (didodecanoyl, n-C12:0) [periplasm]. Phosphatidylglycerol transport via ABC system (n-C12:0, periplasm), encoded by WP_015108456.1 or WP_015108551.1.
- ATP [cytosol] + H2O [cytosol] + Phosphatidylglycerol (ditetradecanoyl, n-C14:0) [cytosol] -> ADP [cytosol] + H+ [cytosol] + Phosphate [cytosol] + Phosphatidylglycerol (ditetradecanoyl, n-C14:0) [periplasm]. Phosphatidylglycerol transport via ABC system (n-C14:0, periplasm), encoded by WP_015108456.1 or WP_015108551.1.
- ATP [cytosol] + H2O [cytosol] + Phosphatidylglycerol (ditetradec-7-enoyl, n-C14:1) [cytosol] -> ADP [cytosol] + H+ [cytosol] + Phosphate [cytosol] + Phosphatidylglycerol (ditetradec-7-enoyl, n-C14:1) [periplasm]. Phosphatidylglycerol transport via ABC system (n-C14:1, periplasm), encoded by WP_015108456.1 or WP_015108551.1.
- ATP [cytosol] + H2O [cytosol] + Phosphatidylglycerol (dihexadecanoyl, n-C16:0) [cytosol] -> ADP [cytosol] + H+ [cytosol] + Phosphate [cytosol] + Phosphatidylglycerol (dihexadecanoyl, n-C16:0) [periplasm]. Phosphatidylglycerol transport via ABC system (n-C16:0, periplasm), encoded by WP_015108456.1 or WP_015108551.1.
- ATP [cytosol] + H2O [cytosol] + Phosphatidylglycerol (dihexadec-9-enoyl, n-C16:1) [cytosol] -> ADP [cytosol] + H+ [cytosol] + Phosphate [cytosol] + Phosphatidylglycerol (dihexadec-9-enoyl, n-C16:1) [periplasm]. Phosphatidylglycerol transport via ABC system (n-C16:1, periplasm), encoded by WP_015108456.1 or WP_015108551.1.
- ATP [cytosol] + H2O [cytosol] + Phosphatidylglycerol (dioctadecanoyl, n-C18:0) [cytosol] -> ADP [cytosol] + H+ [cytosol] + Phosphate [cytosol] + Phosphatidylglycerol (dioctadecanoyl, n-C18:0) [periplasm]. Phosphatidylglycerol transport via ABC system (n-C18:0, periplasm), encoded by WP_015108456.1 or WP_015108551.1.
- ATP [cytosol] + H2O [cytosol] + Phosphatidylglycerol (dioctadec-11-enoyl, n-C18:1) [cytosol] -> ADP [cytosol] + H+ [cytosol] + Phosphate [cytosol] + Phosphatidylglycerol (dioctadec-11-enoyl, n-C18:1) [periplasm]. Phosphatidylglycerol transport via ABC system (n-C18:1, periplasm), encoded by WP_015108456.1 or WP_015108551.1.
- ATP [cytosol] + H2O [cytosol] + Phosphatidylglycerophosphate (dihexadecanoyl, n-C16:0) [cytosol] -> ADP [cytosol] + H+ [cytosol] + Phosphate [cytosol] + Phosphatidylglycerophosphate (dihexadecanoyl, n-C16:0) [periplasm]. Phosphatidylglycerophosphate transport via ABC system (n-C16:0, periplasm), encoded by WP_015108456.1 or WP_015108551.1.
- ATP [cytosol] + H2O [cytosol] + Phosphatidylglycerophosphate (dihexadec-9-enoyl, n-C16:1) [cytosol] -> ADP [cytosol] + H+ [cytosol] + Phosphate [cytosol] + Phosphatidylglycerophosphate (dihexadec-9-enoyl, n-C16:1) [periplasm]. Phosphatidylglycerophosphate transport via ABC system (n-C16:1, periplasm), encoded by WP_015108456.1 or WP_015108551.1.
- ATP [cytosol] + H2O [cytosol] + Phosphatidylglycerophosphate (dioctadecanoyl, n-C18:0) [cytosol] -> ADP [cytosol] + H+ [cytosol] + Phosphate [cytosol] + Phosphatidylglycerophosphate (dioctadecanoyl, n-C18:0) [periplasm]. Phosphatidylglycerophosphate transport via ABC system (n-C18:0, periplasm), encoded by WP_015108456.1 or WP_015108551.1.
- ATP [cytosol] + H2O [cytosol] + Phosphatidylglycerophosphate (dioctadec-11-enoyl, n-C18:1) [cytosol] -> ADP [cytosol] + H+ [cytosol] + Phosphate [cytosol] + Phosphatidylglycerophosphate (dioctadec-11-enoyl, n-C18:1) [periplasm]. Phosphatidylglycerophosphate transport via ABC system (n-C18:1, periplasm), encoded by WP_015108456.1 or WP_015108551.1.
- ATP [cytosol] + H2O [cytosol] + L-Proline [periplasm] -> ADP [cytosol] + H+ [cytosol] + Phosphate [cytosol] + L-Proline [cytosol]. L-proline transport via ABC system (periplasm), encoded by WP_015107981.1 and WP_015107982.1 and WP_015107983.1 and WP_015107984.1.
- ATP [cytosol] + H2O [cytosol] + L-Prolinylglycine [periplasm] -> ADP [cytosol] + H+ [cytosol] + Phosphate [cytosol] + L-Prolinylglycine [cytosol]. L-Prolinylglycine (Pro-Gly) transport via ABC system (periplasm), no gene assigned.
- ATP [cytosol] + H2O [cytosol] + Salmochelin-S4 [cytosol] -> ADP [cytosol] + H+ [cytosol] + Phosphate [cytosol] + Salmochelin-S4 [periplasm]. Salmochelin S4 transport via ABC system periplasm, encoded by WP_015108551.1.
- H+ [periplasm] + Uridine [periplasm] <-> H+ [cytosol] + Uridine [cytosol]. Uridine transport in via proton symport (periplasm), no gene assigned.
- H+ [periplasm] + Arsenate [periplasm] <-> Arsenate [cytosol] + H+ [cytosol]. Arsenate reversible transport via symport (periplasm), no gene assigned.
- Arsenate [cytosol] + Sodium [periplasm] -> Sodium [cytosol] + Arsenate [periplasm]. Arsenate transporter via sodium antiport (periplasm), encoded by WP_015109291.1.
- ATP [cytosol] + H2O [cytosol] + L-Cysteine [periplasm] -> ADP [cytosol] + L-Cysteine [cytosol] + H+ [cytosol] + Phosphate [cytosol]. L-cysteine uptake via ABC system (periplasm) (EC 3.6.3.21), no gene assigned.
- L-Cysteine [cytosol] -> L-Cysteine [periplasm]. L-cysteine export via facilitated transport, encoded by WP_015110867.1.
- Fe2+ [cytosol] + H+ [periplasm] + Potassium [periplasm] -> H+ [cytosol] + Potassium [cytosol] + Fe2+ [periplasm]. Iron(II) transport out via antiport (periplasm), encoded by WP_015108699.1 and WP_015110493.1 and WP_015110766.1 and WP_015110866.1.
- Potassium [cytosol] + Ammonium [periplasm] -> Ammonium [cytosol] + Potassium [periplasm]. Ammonium transport out via K+ antiport (periplasm), encoded by WP_015108657.1.
- Zinc [cytosol] + H+ [periplasm] + Potassium [periplasm] -> H+ [cytosol] + Potassium [cytosol] + Zinc [periplasm]. Zinc transport out via antiport (periplasm), encoded by WP_015108699.1 and WP_015110493.1 and WP_015110766.1 and WP_015110866.1.
- H+ [periplasm] + Melibiose [periplasm] -> H+ [cytosol] + Melibiose [cytosol]. Melibiose transport in via symport (periplasm), encoded by WP_015110522.1.
- Melibiose [cytosol] + H+ [periplasm] -> H+ [cytosol] + Melibiose [periplasm]. Melibiose transport in via antiport (periplasm), no gene assigned.

Genes: WP_015107981.1, WP_015107982.1, WP_015107983.1, WP_015107984.1, WP_015109291.1, WP_015108589.1, WP_015108590.1, WP_015109989.1, WP_015109990.1, WP_015110912.1, WP_015110445.1, WP_015108727.1, WP_015110189.1, WP_015110834.1, WP_015110867.1, WP_015108699.1, WP_015110493.1, WP_015110766.1, WP_015110866.1, WP_015109162.1, WP_015110929.1, WP_015110058.1, WP_015108950.1, WP_015107926.1, WP_015108719.1, WP_015108720.1, WP_051017198.1, WP_015110522.1, WP_015108030.1, WP_015108031.1, WP_015108032.1, WP_015108657.1, WP_015109992.1, WP_015108456.1, WP_015108551.1